One subsystem of EMBL GEMs Glaciibacter superstes DSM 21135, a genome-scale metabolic model of Glaciibacter superstes DSM 21135: 110 reactions and 85 genes.
The model file names no subsystems; reactions are grouped by the subsystem or pathway that their identifiers have in BiGG, VMH, KEGG or MetaCyc, so a group may be only a fragment of its pathway.

- 1,2-Diacyl-sn-glycerol (didodecanoyl, n-C12:0) [periplasm] => 1,2-Diacyl-sn-glycerol (didodecanoyl, n-C12:0) [cytosol]. 1,2 diacylglycerol transport via flipping (periplasm to cytoplasm, n-C12:0), no gene assigned.
- 1,2-Diacyl-sn-glycerol (ditetradecanoyl, n-C14:0) [periplasm] => 1,2-Diacyl-sn-glycerol (ditetradecanoyl, n-C14:0) [cytosol]. 1,2 diacylglycerol transport via flipping (periplasm to cytoplasm, n-C14:0), no gene assigned.
- 1,2-Diacyl-sn-glycerol (ditetradec-7-enoyl, n-C14:1) [periplasm] => 1,2-Diacyl-sn-glycerol (ditetradec-7-enoyl, n-C14:1) [cytosol]. 1,2 diacylglycerol transport via flipping (periplasm to cytoplasm, n-C14:1), no gene assigned.
- 1,2-Diacyl-sn-glycerol (dihexadecanoyl, n-C16:0) [periplasm] => 1,2-Diacyl-sn-glycerol (dihexadecanoyl, n-C16:0) [cytosol]. 1,2 diacylglycerol transport via flipping (periplasm to cytoplasm, n-C16:0), no gene assigned.
- 1,2-Diacyl-sn-glycerol (dihexadec-9-enoyl, n-C16:1) [periplasm] => 1,2-Diacyl-sn-glycerol (dihexadec-9-enoyl, n-C16:1) [cytosol]. 1,2 diacylglycerol transport via flipping (periplasm to cytoplasm, n-C16:1), no gene assigned.
- 1,2-Diacyl-sn-glycerol (dioctadec-11-enoyl, n-C18:1) [periplasm] => 1,2-Diacyl-sn-glycerol (dioctadec-11-enoyl, n-C18:1) [cytosol]. 1,2 diacylglycerol transport via flipping (periplasm to cytoplasm, n-C18:1), no gene assigned.
- 2-Acyl-sn-glycero-3-phosphoethanolamine (n-C12:0) [periplasm] => 2-Acyl-sn-glycero-3-phosphoethanolamine (n-C12:0) [cytosol]. 2-Acyl-sn-glycero-3-phosphoethanolamine (n-C12:0) transporter via facilitated diffusion (periplasm), no gene assigned.
- 2-Acyl-sn-glycero-3-phosphoethanolamine (n-C14:0) [periplasm] => 2-Acyl-sn-glycero-3-phosphoethanolamine (n-C14:0) [cytosol]. 2-Acyl-sn-glycero-3-phosphoethanolamine (n-C14:0) transporter via facilitated diffusion (periplasm), no gene assigned.
- 2-Acyl-sn-glycero-3-phosphoethanolamine (n-C14:1) [periplasm] => 2-Acyl-sn-glycero-3-phosphoethanolamine (n-C14:1) [cytosol]. 2-Acyl-sn-glycero-3-phosphoethanolamine (n-C14:1) transporter via facilitated diffusion (periplasm), no gene assigned.
- 2-Acyl-sn-glycero-3-phosphoethanolamine (n-C16:0) [periplasm] => 2-Acyl-sn-glycero-3-phosphoethanolamine (n-C16:0) [cytosol]. 2-Acyl-sn-glycero-3-phosphoethanolamine (n-C16:0) transporter via facilitated diffusion (periplasm), no gene assigned.
- 2-Acyl-sn-glycero-3-phosphoethanolamine (n-C16:1) [periplasm] => 2-Acyl-sn-glycero-3-phosphoethanolamine (n-C16:1) [cytosol]. 2-Acyl-sn-glycero-3-phosphoethanolamine (n-C16:1) transporter via facilitated diffusion (periplasm), no gene assigned.
- 2-Acyl-sn-glycero-3-phosphoethanolamine (n-C18:0) [periplasm] => 2-Acyl-sn-glycero-3-phosphoethanolamine (n-C18:0) [cytosol]. 2-Acyl-sn-glycero-3-phosphoethanolamine (n-C18:0) transporter via facilitated diffusion (periplasm), no gene assigned.
- 2-Acyl-sn-glycero-3-phosphoethanolamine (n-C18:1) [periplasm] => 2-Acyl-sn-glycero-3-phosphoethanolamine (n-C18:1) [cytosol]. 2-Acyl-sn-glycero-3-phosphoethanolamine (n-C18:1) transporter via facilitated diffusion (periplasm), no gene assigned.
- 2-Acyl-sn-glycero-3-phosphoglycerol (n-C14:1) [periplasm] => 2-Acyl-sn-glycero-3-phosphoglycerol (n-C14:1) [cytosol]. 2-Acyl-sn-glycero-3-phosphoglycerol (n-C14:1) transporter via facilitated diffusion (periplasm), no gene assigned.
- 2-Acyl-sn-glycero-3-phosphoglycerol (n-C18:0) [periplasm] => 2-Acyl-sn-glycero-3-phosphoglycerol (n-C18:0) [cytosol]. 2-Acyl-sn-glycero-3-phosphoglycerol (n-C18:0) transporter via facilitated diffusion (periplasm), no gene assigned.
- H+ [periplasm] + 4-Hydroxybenzaldehyde [periplasm] => H+ [cytosol] + 4-Hydroxybenzaldehyde [cytosol]. 4-hydroxybenzoaldehyde transport in via proton symport  (periplasm), no gene assigned.
- H+ [periplasm] + 4-Hydroxyphenylacetate [periplasm] => H+ [cytosol] + 4-Hydroxyphenylacetate [cytosol]. 4 hydroxyphenylacetate transport in via proton symport periplasm, encoded by WP_022884024.1 or WP_022887132.1 or WP_051147459.1 or WP_084697443.1.
- H+ [periplasm] + 4-Hydroxy-L-threonine [periplasm] <=> 4-Hydroxy-L-threonine [cytosol] + H+ [cytosol]. 4-hydroxy-L-threonine transport, no gene assigned.
- ATP [cytosol] + H2O [cytosol] + D-Alanyl-D-alanine [periplasm] => ADP [cytosol] + D-Alanyl-D-alanine [cytosol] + H+ [cytosol] + Phosphate [cytosol]. D-alanyl-D-alanine (DalaDala) transport via ABC system (periplasm), encoded by (WP_022884585.1 and WP_022884586.1 and WP_022884587.1 and WP_022884588.1 and WP_084697274.1) or (WP_022884585.1 and WP_022884587.1 and WP_022884588.1 and WP_022885720.1 and WP_084697274.1).
- L-Arabinose [cytosol] + H+ [periplasm] => H+ [cytosol] + L-Arabinose [periplasm]. L-arabinose transport via proton antiport (periplasm), encoded by WP_022885670.1 or WP_051147375.1.
- H+ [periplasm] + Benzyl alcohol [periplasm] => H+ [cytosol] + Benzyl alcohol [cytosol]. Benzyl alcohol transport in via proton symport (periplasm), no gene assigned.
- Phosphoenolpyruvate [cytosol] + Cellobiose [extracellular space] => Pyruvate [cytosol] + 6pgg c [cytosol]. Cellobiose transport via PEPPyr PTS, no gene assigned.
- ATP [cytosol] + H2O [cytosol] + Cys-Gly [periplasm] => ADP [cytosol] + Cys-Gly [cytosol] + H+ [cytosol] + Phosphate [cytosol]. L-Cysteinylglycine (Cys-Gly) transport via ABC system (periplasm), encoded by (WP_022884585.1 and WP_022884586.1 and WP_022884587.1 and WP_022884588.1 and WP_084697274.1) or (WP_022884585.1 and WP_022884587.1 and WP_022884588.1 and WP_022885720.1 and WP_084697274.1).
- ATP [cytosol] + H2O [cytosol] + Choline [periplasm] => ADP [cytosol] + Choline [cytosol] + H+ [cytosol] + Phosphate [cytosol]. Choline transport via ABC system (periplasm), encoded by WP_022884593.1 and WP_022886558.1 and WP_051147414.1.
- ATP [cytosol] + H2O [cytosol] + L-Carnitine [periplasm] => ADP [cytosol] + L-Carnitine [cytosol] + H+ [cytosol] + Phosphate [cytosol]. L-carnitine transport via ABC system (periplasm), encoded by WP_022884593.1 and WP_022886558.1 and WP_051147414.1.
- L-Carnitine [periplasm] + H+ [periplasm] <=> L-Carnitine [cytosol] + H+ [cytosol]. L-carnitine outward transport (H+ antiport), encoded by WP_026851394.1.
- D-Carnitine [periplasm] + H+ [periplasm] <=> D-Carnitine [cytosol] + H+ [cytosol]. D-carnitine outward transport (H+ antiport), encoded by WP_026851394.1.
- ATP [cytosol] + H2O [cytosol] + Crotonobetaine [periplasm] => ADP [cytosol] + Crotonobetaine [cytosol] + H+ [cytosol] + Phosphate [cytosol]. Crotonobetaine transport via ABC system (periplasm), no gene assigned.
- Crotonobetaine [periplasm] + H+ [periplasm] <=> Crotonobetaine [cytosol] + H+ [cytosol]. Cronobetaine outward transport (H+ antiport), encoded by WP_026851394.1.
- ATP [cytosol] + H2O [cytosol] + Cu2+ [periplasm] => ADP [cytosol] + Cu2+ [cytosol] + H+ [cytosol] + Phosphate [cytosol]. Copper transport via ABC system (periplasm) (EC 3.6.3.4), no gene assigned.
- H+ [periplasm] + D Arabinose [cytosol] => H+ [cytosol] + D Arabinose [periplasm]. D-arabinose transport via proton antiport (periplasm), encoded by WP_022885670.1 or WP_022886780.1 or WP_051147375.1.
- H+ [periplasm] + D-Lactate [periplasm] <=> H+ [cytosol] + D-Lactate [cytosol]. D-lactate transport via proton symport (periplasm), encoded by WP_022886740.1.
- H+ [periplasm] + 1-deoxy-D-xylulose [periplasm] => 1-deoxy-D-xylulose [cytosol] + H+ [cytosol]. 1-deoxy-d-xyluose transport, no gene assigned.
- GTP [cytosol] + H2O [cytosol] + Fe3+ [periplasm] => Fe3+ [cytosol] + GDP [cytosol] + H+ [cytosol] + Phosphate [cytosol]. Iron (III) transport via ABC system (GTP) (periplasm), encoded by WP_022883950.1.
- Enterochelin [cytosol] + H+ [periplasm] => H+ [cytosol] + Enterochelin [periplasm]. Enterochelin transport (secretion), encoded by WP_022883619.1 or WP_084697178.1.
- ATP [cytosol] + H2O [cytosol] + Sn-Glycero-3-phosphoethanolamine [periplasm] => ADP [cytosol] + Sn-Glycero-3-phosphoethanolamine [cytosol] + H+ [cytosol] + Phosphate [cytosol]. Sn-glycerol-3-phosphoethanolamine transport via ABC system (periplasm), encoded by WP_022883531.1 and WP_022886086.1 and WP_026851684.1 and WP_084697074.1.
- ATP [cytosol] + H2O [cytosol] + D-Galactose [periplasm] => ADP [cytosol] + D-Galactose [cytosol] + H+ [cytosol] + Phosphate [cytosol]. D-galactose transport via ABC system (periplasm) (EC 3.6.3.17), encoded by (WP_022884539.1 and WP_022884540.1 and WP_022884541.1 and WP_022884542.1) or (WP_022884539.1 and WP_022884541.1 and WP_022884542.1 and WP_051147496.1).
- L-Galactonate [periplasm] + H+ [periplasm] => L-Galactonate [cytosol] + H+ [cytosol]. L-galactonate transport via proton symport (periplasm), encoded by WP_022884024.1.
- ATP [cytosol] + H2O [cytosol] + D-Glucose [periplasm] => ADP [cytosol] + D-Glucose [cytosol] + H+ [cytosol] + Phosphate [cytosol]. D-glucose transport via ABC system (periplasm) (EC 3.6.3.17), encoded by WP_022883434.1 and WP_022883435.1 and WP_022883436.1 and WP_022886638.1.
- D-Gluconate [periplasm] + H+ [periplasm] <=> D-Gluconate [cytosol] + H+ [cytosol]. D-gluconate transport via proton symport, reversible (periplasm), no gene assigned.
- D-Glucose [periplasm] + H+ [periplasm] => D-Glucose [cytosol] + H+ [cytosol]. D-glucose transport in via proton symport (periplasm), encoded by WP_022884861.1.
- L-Glutamate [periplasm] + Sodium [periplasm] => L-Glutamate [cytosol] + Sodium [cytosol]. Na+/glutamate symport (periplasm), no gene assigned.
- ATP [cytosol] + H2O [cytosol] + Glycine betaine [periplasm] => ADP [cytosol] + Glycine betaine [cytosol] + H+ [cytosol] + Phosphate [cytosol]. Glycine betaine transport via ABC system (periplasm), encoded by WP_022884593.1 and WP_022886558.1 and WP_051147414.1.
- Glycine betaine [periplasm] + H+ [periplasm] => Glycine betaine [cytosol] + H+ [cytosol]. Glycine betaine transport via proton symport (periplasm), encoded by WP_026851394.1.
- ATP [cytosol] + H2O [cytosol] + Glycerol 3-phosphate [periplasm] => ADP [cytosol] + Glycerol 3-phosphate [cytosol] + H+ [cytosol] + Phosphate [cytosol]. Sn-Glycerol 3-phosphate transport via ABC system (periplasm) (EC 3.6.3.20), encoded by WP_022883531.1 and WP_022886086.1 and WP_026851684.1 and WP_084697074.1.
- Glycolate [periplasm] + H+ [periplasm] <=> Glycolate [cytosol] + H+ [cytosol]. Glycolate transport via proton symport, reversible (periplasm), encoded by WP_022886740.1.
- Glycerol [cytosol] <=> Glycerol [periplasm]. Glycerol transport via channel (periplasm), encoded by WP_022883417.1 or WP_051147433.1 (can also be spontaneous).
- H2O [periplasm] <=> H2O [cytosol]. H2O transport via diffusion (periplasm), spontaneous (no gene).
- H+ [periplasm] + Hexanoate (n-C6:0) [periplasm] <=> H+ [cytosol] + Hexanoate (n-C6:0) [cytosol]. Hexanoate transport via proton symport, reversible (periplasm), no gene assigned.
- ATP [cytosol] + H2O [cytosol] + L-Histidine [periplasm] => ADP [cytosol] + H+ [cytosol] + L-Histidine [cytosol] + Phosphate [cytosol]. L-histidine transport via ABC system (periplasm) (EC 3.6.3.21), encoded by (WP_022887340.1 and WP_026851611.1) or (WP_022885943.1 and WP_022885947.1 and WP_026851668.1 and WP_033373224.1 and WP_051147371.1).
- ATP [cytosol] + H2O [cytosol] + L-Isoleucine [periplasm] => ADP [cytosol] + H+ [cytosol] + L-Isoleucine [cytosol] + Phosphate [cytosol]. L-isoleucine transport via ABC system (periplasm), encoded by (WP_022884557.1 and WP_022884558.1 and WP_022884559.1 and WP_033372547.1 and WP_084697073.1) or (WP_022884557.1 and WP_022884558.1 and WP_026851220.1 and WP_033372547.1 and WP_084697073.1).
- Lactose [cytosol] + H+ [periplasm] => H+ [cytosol] + Lactose [periplasm]. Lactose transport via proton aniport (periplasm), encoded by WP_022885670.1 or WP_051147375.1.
- ATP [cytosol] + H2O [cytosol] + L-Leucine [periplasm] => ADP [cytosol] + H+ [cytosol] + L-Leucine [cytosol] + Phosphate [cytosol]. L-leucine transport via ABC system (periplasm), encoded by (WP_022884557.1 and WP_022884558.1 and WP_033372547.1 and WP_084697073.1) or (WP_022884557.1 and WP_022884558.1 and WP_022884559.1 and WP_033372547.1 and WP_084697073.1) or (WP_022884557.1 and WP_022884558.1 and WP_026851220.1 and WP_033372547.1 and WP_084697073.1) or (WP_022885943.1 and WP_022885947.1 and WP_026851668.1 and WP_033373224.1 and WP_051147371.1).
- H+ [periplasm] + Mn2+ [periplasm] => H+ [cytosol] + Mn2+ [cytosol]. Manganese (Mn+2) transport in via proton symport (periplasm), encoded by WP_022887507.1.
- 2 H+ [periplasm] + Oxaloacetate [periplasm] => 2 H+ [cytosol] + Oxaloacetate [cytosol]. Oxaloacetate transport via proton symport 2 H  periplasm, encoded by WP_051147146.1.
- ATP [cytosol] + H2O [cytosol] + 1,2-didodecanoyl-sn-glycerol 3-phosphate [cytosol] => ADP [cytosol] + H+ [cytosol] + Phosphate [cytosol] + 1,2-didodecanoyl-sn-glycerol 3-phosphate [periplasm]. Phosphatidate transport via ABC system (n-C12:0, periplasm), encoded by WP_022884215.1 or WP_084697563.1.
- ATP [cytosol] + H2O [cytosol] + 1,2-ditetradecanoyl-sn-glycerol 3-phosphate [cytosol] => ADP [cytosol] + H+ [cytosol] + Phosphate [cytosol] + 1,2-ditetradecanoyl-sn-glycerol 3-phosphate [periplasm]. Phosphatidate transport via ABC system (n-C14:0, periplasm), encoded by WP_022884215.1 or WP_084697563.1.
- ATP [cytosol] + H2O [cytosol] + 1,2-ditetradec-7-enoyl-sn-glycerol 3-phosphate [cytosol] => ADP [cytosol] + H+ [cytosol] + Phosphate [cytosol] + 1,2-ditetradec-7-enoyl-sn-glycerol 3-phosphate [periplasm]. Phosphatidate transport via ABC system (n-C14:1, periplasm), encoded by WP_022884215.1 or WP_084697563.1.
- ATP [cytosol] + H2O [cytosol] + 1,2-dihexadecanoyl-sn-glycerol 3-phosphate [cytosol] => ADP [cytosol] + H+ [cytosol] + Phosphate [cytosol] + 1,2-dihexadecanoyl-sn-glycerol 3-phosphate [periplasm]. Phosphatidate transport via ABC system (n-C16:0, periplasm), encoded by WP_022884215.1 or WP_084697563.1.
- ATP [cytosol] + H2O [cytosol] + 1,2-dihexadec-9-enoyl-sn-glycerol 3-phosphate [cytosol] => ADP [cytosol] + H+ [cytosol] + Phosphate [cytosol] + 1,2-dihexadec-9-enoyl-sn-glycerol 3-phosphate [periplasm]. Phosphatidate transport via ABC system (n-C16:1, periplasm), encoded by WP_022884215.1 or WP_084697563.1.
- ATP [cytosol] + H2O [cytosol] + 1,2-dioctadec-11-enoyl-sn-glycerol 3-phosphate [cytosol] => ADP [cytosol] + H+ [cytosol] + Phosphate [cytosol] + 1,2-dioctadec-11-enoyl-sn-glycerol 3-phosphate [periplasm]. Phosphatidate transport via ABC system (n-C18:1, periplasm), encoded by WP_022884215.1 or WP_084697563.1.
- ATP [cytosol] + H2O [cytosol] + Phosphatidylethanolamine (didodecanoyl, n-C12:0) [cytosol] => ADP [cytosol] + H+ [cytosol] + Phosphate [cytosol] + Phosphatidylethanolamine (didodecanoyl, n-C12:0) [periplasm]. Phosphatidylethanolamine transport via ABC system (n-C12:0, periplasm), encoded by WP_022884215.1 or WP_026851319.1 or WP_084697563.1.
- ATP [cytosol] + H2O [cytosol] + Phosphatidylethanolamine (ditetradecanoyl, n-C14:0) [cytosol] => ADP [cytosol] + H+ [cytosol] + Phosphate [cytosol] + Phosphatidylethanolamine (ditetradecanoyl, n-C14:0) [periplasm]. Phosphatidylethanolamine transport via ABC system (n-C14:0, periplasm), encoded by WP_022884215.1 or WP_084697563.1.
- ATP [cytosol] + H2O [cytosol] + Phosphatidylethanolamine (ditetradec-7-enoyl, n-C14:1) [cytosol] => ADP [cytosol] + H+ [cytosol] + Phosphate [cytosol] + Phosphatidylethanolamine (ditetradec-7-enoyl, n-C14:1) [periplasm]. Phosphatidylethanolamine transport via ABC system (n-C14:1, periplasm), encoded by WP_022884215.1 or WP_084697563.1.
- ATP [cytosol] + H2O [cytosol] + Phosphatidylethanolamine (dihexadecanoyl, n-C16:0) [cytosol] => ADP [cytosol] + H+ [cytosol] + Phosphate [cytosol] + Phosphatidylethanolamine (dihexadecanoyl, n-C16:0) [periplasm]. Phosphatidylethanolamine transport via ABC system (n-C16:0, periplasm), encoded by WP_022884215.1 or WP_026851319.1 or WP_084697563.1.
- ATP [cytosol] + H2O [cytosol] + Phosphatidylethanolamine (dihexadec-9enoyl, n-C16:1) [cytosol] => ADP [cytosol] + H+ [cytosol] + Phosphate [cytosol] + Phosphatidylethanolamine (dihexadec-9enoyl, n-C16:1) [periplasm]. Phosphatidylethanolamine transport via ABC system (n-C16:1, periplasm), encoded by WP_022884215.1 or WP_026851319.1 or WP_084697563.1.
- ATP [cytosol] + H2O [cytosol] + Phosphatidylethanolamine (dioctadecanoyl, n-C18:0) [cytosol] => ADP [cytosol] + H+ [cytosol] + Phosphate [cytosol] + Phosphatidylethanolamine (dioctadecanoyl, n-C18:0) [periplasm]. Phosphatidylethanolamine transport via ABC system (n-C18:0, periplasm), encoded by WP_022884215.1 or WP_026851319.1 or WP_084697563.1.
- ATP [cytosol] + H2O [cytosol] + Phosphatidylethanolamine (dioctadec-11-enoyl, n-C18:1) [cytosol] => ADP [cytosol] + H+ [cytosol] + Phosphate [cytosol] + Phosphatidylethanolamine (dioctadec-11-enoyl, n-C18:1) [periplasm]. Phosphatidylethanolamine transport via ABC system (n-C18:1, periplasm), encoded by WP_022884215.1 or WP_026851319.1 or WP_084697563.1.
- ATP [cytosol] + H2O [cytosol] + Phosphatidylglycerol (didodecanoyl, n-C12:0) [cytosol] => ADP [cytosol] + H+ [cytosol] + Phosphate [cytosol] + Phosphatidylglycerol (didodecanoyl, n-C12:0) [periplasm]. Phosphatidylglycerol transport via ABC system (n-C12:0, periplasm), encoded by WP_022884215.1 or WP_084697563.1.
- ATP [cytosol] + H2O [cytosol] + Phosphatidylglycerol (ditetradecanoyl, n-C14:0) [cytosol] => ADP [cytosol] + H+ [cytosol] + Phosphate [cytosol] + Phosphatidylglycerol (ditetradecanoyl, n-C14:0) [periplasm]. Phosphatidylglycerol transport via ABC system (n-C14:0, periplasm), encoded by WP_022884215.1 or WP_084697563.1.
- ATP [cytosol] + H2O [cytosol] + Phosphatidylglycerol (ditetradec-7-enoyl, n-C14:1) [cytosol] => ADP [cytosol] + H+ [cytosol] + Phosphate [cytosol] + Phosphatidylglycerol (ditetradec-7-enoyl, n-C14:1) [periplasm]. Phosphatidylglycerol transport via ABC system (n-C14:1, periplasm), encoded by WP_022884215.1 or WP_084697563.1.
- ATP [cytosol] + H2O [cytosol] + Phosphatidylglycerol (dihexadecanoyl, n-C16:0) [cytosol] => ADP [cytosol] + H+ [cytosol] + Phosphate [cytosol] + Phosphatidylglycerol (dihexadecanoyl, n-C16:0) [periplasm]. Phosphatidylglycerol transport via ABC system (n-C16:0, periplasm), encoded by WP_022884215.1 or WP_084697563.1.
- ATP [cytosol] + H2O [cytosol] + Phosphatidylglycerol (dihexadec-9-enoyl, n-C16:1) [cytosol] => ADP [cytosol] + H+ [cytosol] + Phosphate [cytosol] + Phosphatidylglycerol (dihexadec-9-enoyl, n-C16:1) [periplasm]. Phosphatidylglycerol transport via ABC system (n-C16:1, periplasm), encoded by WP_022884215.1 or WP_084697563.1.
- ATP [cytosol] + H2O [cytosol] + Phosphatidylglycerol (dioctadecanoyl, n-C18:0) [cytosol] => ADP [cytosol] + H+ [cytosol] + Phosphate [cytosol] + Phosphatidylglycerol (dioctadecanoyl, n-C18:0) [periplasm]. Phosphatidylglycerol transport via ABC system (n-C18:0, periplasm), encoded by WP_022884215.1 or WP_084697563.1.
- ATP [cytosol] + H2O [cytosol] + Phosphatidylglycerol (dioctadec-11-enoyl, n-C18:1) [cytosol] => ADP [cytosol] + H+ [cytosol] + Phosphate [cytosol] + Phosphatidylglycerol (dioctadec-11-enoyl, n-C18:1) [periplasm]. Phosphatidylglycerol transport via ABC system (n-C18:1, periplasm), encoded by WP_022884215.1 or WP_084697563.1.
- ATP [cytosol] + H2O [cytosol] + Phosphatidylglycerophosphate (ditetradec-7-enoyl, n-C14:1) [cytosol] => ADP [cytosol] + H+ [cytosol] + Phosphate [cytosol] + Phosphatidylglycerophosphate (ditetradec-7-enoyl, n-C14:1) [periplasm]. Phosphatidylglycerophosphate transport via ABC system (n-C14:1, periplasm), encoded by WP_022884215.1 or WP_084697563.1.
- ATP [cytosol] + H2O [cytosol] + Phosphatidylglycerophosphate (dihexadecanoyl, n-C16:0) [cytosol] => ADP [cytosol] + H+ [cytosol] + Phosphate [cytosol] + Phosphatidylglycerophosphate (dihexadecanoyl, n-C16:0) [periplasm]. Phosphatidylglycerophosphate transport via ABC system (n-C16:0, periplasm), encoded by WP_022884215.1 or WP_026851319.1 or WP_084697563.1.
- 3 Sodium [periplasm] + Phosphate [periplasm] => 3 Sodium [cytosol] + Phosphate [cytosol]. Phosphate transport in via three Na+ symporter (periplasm), no gene assigned.
- ATP [cytosol] + H2O [cytosol] + L-Proline [periplasm] => ADP [cytosol] + H+ [cytosol] + Phosphate [cytosol] + L-Proline [cytosol]. L-proline transport via ABC system (periplasm), encoded by (WP_022884593.1 and WP_022886558.1 and WP_051147414.1) or (WP_022885943.1 and WP_022885947.1 and WP_026851668.1 and WP_033373224.1 and WP_051147371.1).
- H+ [periplasm] + L-Proline [periplasm] <=> H+ [cytosol] + L-Proline [cytosol]. L-proline reversible transport via proton symport (periplasm), encoded by WP_026851394.1.
- ATP [cytosol] + H2O [cytosol] + L-Prolinylglycine [periplasm] => ADP [cytosol] + H+ [cytosol] + Phosphate [cytosol] + L-Prolinylglycine [cytosol]. L-Prolinylglycine (Pro-Gly) transport via ABC system (periplasm), encoded by (WP_022884585.1 and WP_022884586.1 and WP_022884587.1 and WP_022884588.1 and WP_084697274.1) or (WP_022884585.1 and WP_022884587.1 and WP_022884588.1 and WP_022885720.1 and WP_084697274.1).
- ATP [cytosol] + H2O [cytosol] + Putrescine [periplasm] => ADP [cytosol] + H+ [cytosol] + Phosphate [cytosol] + Putrescine [cytosol]. Putrescine transport via ABC system (periplasm) (EC 3.6.3.31), encoded by WP_022884199.1 and WP_022884201.1 and WP_026851250.1 and WP_026851251.1.
- H+ [periplasm] + Putrescine [periplasm] => H+ [cytosol] + Putrescine [cytosol]. Putrescine transport in via proton symport, encoded by WP_022885958.1 or WP_022885961.1.
- ATP [cytosol] + H2O [cytosol] + D-Ribose [periplasm] => ADP [cytosol] + H+ [cytosol] + Phosphate [cytosol] + D-Ribose [cytosol]. D-ribose transport via ABC system (periplasm) (EC 3.6.3.17), encoded by WP_033372901.1 or (WP_022884539.1 and WP_022884540.1 and WP_022884541.1) or (WP_022884888.1 and WP_022885281.1 and WP_084697297.1) or (WP_022884539.1 and WP_022884540.1 and WP_022884541.1 and WP_022884542.1) or (WP_022884539.1 and WP_022884541.1 and WP_022884542.1 and WP_051147496.1) or (WP_022884708.1 and WP_022885282.1 and WP_022885749.1 and WP_033372901.1).
- Phosphoenolpyruvate [cytosol] + Salicin [periplasm] => Pyruvate [cytosol] + Salicin 6-phosphate [cytosol]. Salicin transport via PEPPyr  periplasm, no gene assigned.
- H+ [periplasm] + Shikimate [periplasm] => H+ [cytosol] + Shikimate [cytosol]. Shikimate transport in via proton symport (periplasm), encoded by WP_022884737.1.
- ATP [cytosol] + H2O [cytosol] + Spermidine [periplasm] => ADP [cytosol] + H+ [cytosol] + Phosphate [cytosol] + Spermidine [cytosol]. Spermidine transport via ABC system (periplasm) (EC 3.6.3.31), encoded by WP_022884199.1 and WP_022884201.1 and WP_026851250.1 and WP_026851251.1.
- Phosphoenolpyruvate [cytosol] + D-Tagatose [periplasm] => Pyruvate [cytosol] + D-Tagatose-1-phosphate [cytosol]. D Tagatose transport via PEPPyr PTS periplasm, no gene assigned.
- Urea [periplasm] <=> Urea [cytosol]. Urea transport via facilitate diffusion (periplasm), encoded by WP_051147433.1.
- H+ [periplasm] + Uridine [periplasm] <=> H+ [cytosol] + Uridine [cytosol]. Uridine transport in via proton symport (periplasm), no gene assigned.
- ATP [cytosol] + H2O [cytosol] + L-Valine [periplasm] => ADP [cytosol] + H+ [cytosol] + Phosphate [cytosol] + L-Valine [cytosol]. L-valine transport via ABC system (periplasm), encoded by (WP_022884557.1 and WP_022884558.1 and WP_022884559.1 and WP_033372547.1 and WP_084697073.1) or (WP_022884557.1 and WP_022884558.1 and WP_026851220.1 and WP_033372547.1 and WP_084697073.1).
- ATP [cytosol] + H2O [cytosol] + D-Xylose [periplasm] => ADP [cytosol] + H+ [cytosol] + Phosphate [cytosol] + D-Xylose [cytosol]. D-xylose transport via ABC system (periplasm), encoded by (WP_022884427.1 and WP_022884428.1 and WP_022884429.1) or (WP_022884427.1 and WP_022884428.1 and WP_022887502.1).
- H+ [periplasm] + L-Xylulose [periplasm] => H+ [cytosol] + L-Xylulose [cytosol]. L-xylulose transport in via proton symport (periplasm), no gene assigned.
- ATP [cytosol] + H2O [cytosol] + L-Arginine [periplasm] => ADP [cytosol] + L-Arginine [cytosol] + H+ [cytosol] + Phosphate [cytosol]. L-arginine transport via ABC system (periplasm) (EC 3.6.3.21), encoded by WP_022887340.1 and WP_026851611.1.
- Agmatine [cytosol] + L-Arginine [periplasm] <=> L-Arginine [cytosol] + Agmatine [periplasm]. Arginine/agmatine antiport (periplasm), encoded by WP_022886160.1.
- L-Arginine [cytosol] + H+ [periplasm] => H+ [cytosol] + L-Arginine [periplasm]. L-arginine transport out via proton antiport (cytoplasm to periplasm), encoded by WP_033372332.1.
- ATP [cytosol] + Calcium [cytosol] + H2O [cytosol] => ADP [cytosol] + H+ [cytosol] + Phosphate [cytosol] + Calcium [periplasm]. Calcium transport via ABC system (periplasm) (EC 3.6.3.8), no gene assigned.
- ATP [cytosol] + H2O [cytosol] + Calcium [periplasm] => ADP [cytosol] + Calcium [cytosol] + H+ [cytosol] + Phosphate [cytosol]. Calcium transport via ABC system (periplasm) (EC 3.6.3.8), encoded by WP_022885188.1 or WP_022886135.1.
- ATP [cytosol] + H2O [cytosol] + L-Cysteine [periplasm] => ADP [cytosol] + L-Cysteine [cytosol] + H+ [cytosol] + Phosphate [cytosol]. L-cysteine uptake via ABC system (periplasm) (EC 3.6.3.21), encoded by WP_022884601.1 and WP_022887116.1 and WP_022887340.1.
- L-Cysteine [cytosol] => L-Cysteine [periplasm]. L-cysteine export via facilitated transport, encoded by WP_022884499.1.
- GTP [cytosol] + H2O [cytosol] + Fe2+ [periplasm] => Fe2+ [cytosol] + GDP [cytosol] + H+ [cytosol] + Phosphate [cytosol]. Iron (II) transport via ABC system (GTP) (periplasm), encoded by WP_022883950.1.
- Fe2+ [cytosol] + H+ [periplasm] + Potassium [periplasm] => H+ [cytosol] + Potassium [cytosol] + Fe2+ [periplasm]. Iron(II) transport out via antiport (periplasm), no gene assigned.
- ATP [cytosol] + Reduced glutathione [cytosol] + H2O [cytosol] => ADP [cytosol] + H+ [cytosol] + Phosphate [cytosol] + Reduced glutathione [periplasm]. Glutathione export via ABC system (cytoplasm to periplasm), encoded by WP_022884215.1.
- ATP [cytosol] + H2O [cytosol] + Reduced glutathione [periplasm] => ADP [cytosol] + Reduced glutathione [cytosol] + H+ [cytosol] + Phosphate [cytosol]. Reduced glutathione via ABC system (periplasm), encoded by (WP_022884585.1 and WP_022884586.1 and WP_022884612.1 and WP_084697274.1) or (WP_022884586.1 and WP_022884612.1 and WP_022885719.1 and WP_084697274.1).
- ATP [cytosol] + H2O [cytosol] + L-Lysine [periplasm] => ADP [cytosol] + H+ [cytosol] + L-Lysine [cytosol] + Phosphate [cytosol]. L-lysine transport via ABC system (periplasm) (EC 3.6.3.21), encoded by WP_022887340.1 and WP_026851611.1.
- L-Lysine [cytosol] + H+ [periplasm] => H+ [cytosol] + L-Lysine [periplasm]. L-lysine transport out via proton antiport (cytoplasm to periplasm), encoded by WP_022886841.1 or WP_033372332.1.
- H+ [periplasm] + Melibiose [periplasm] => H+ [cytosol] + Melibiose [cytosol]. Melibiose transport in via symport (periplasm), encoded by WP_022885668.1.
- Melibiose [cytosol] + H+ [periplasm] => H+ [cytosol] + Melibiose [periplasm]. Melibiose transport in via antiport (periplasm), encoded by WP_022885670.1 or WP_051147375.1.
- ATP [cytosol] + H2O [cytosol] + L-Threonine [periplasm] => ADP [cytosol] + H+ [cytosol] + Phosphate [cytosol] + L-Threonine [cytosol]. L-threonine transport via ABC system (periplasm), encoded by (WP_022884557.1 and WP_022884558.1 and WP_022884559.1 and WP_033372547.1 and WP_084697073.1) or (WP_022884557.1 and WP_022884558.1 and WP_026851220.1 and WP_033372547.1 and WP_084697073.1).
- L-Threonine [cytosol] + H+ [periplasm] => H+ [cytosol] + L-Threonine [periplasm]. L-threonine efflux transport via proton antiport (periplasm), encoded by WP_051147146.1 or WP_051147364.1.

Subsystem: Transport, Inner Membrane